# Lipoic acid metabolism - Spirosoma taeanense
KEGG pathway stae00785
Organism: Spirosoma taeanense (Prokaryotes > Bacteria > Bacteroidota > Spirosoma)
Derived from the reference map by orthology, which does not show that the pathway is active here.
Only part of this genome's gene assignments is listed here.
Class: Metabolism > Metabolism of cofactors and vitamins

## Pyruvate oxidation, pyruvate => acetyl-CoA (module M00307, complete in this genome)
1) Pyruvate + Thiamin diphosphate => 2-(alpha-Hydroxyethyl)thiamine diphosphate. Pyruvate + Thiamin diphosphate <=> 2-(alpha-Hydroxyethyl)thiamine diphosphate + CO2 (R00014, EC 1.2.4.1). Catalysed by pyruvate dehydrogenase E1 component subunit alpha: pdhA (HNV11_23180); pyruvate dehydrogenase E1 component subunit beta: HNV11_23570.
2) 2-(alpha-Hydroxyethyl)thiamine diphosphate + Enzyme N6-(lipoyl)lysine <=> [Dihydrolipoyllysine-residue acetyltransferase] S-acetyldihydrolipoyllysine + Thiamin diphosphate (R03270, EC 1.2.4.1). Catalysed by pyruvate dehydrogenase E1 component subunit alpha: pdhA; pyruvate dehydrogenase E1 component subunit beta: HNV11_23570.
3) [Dihydrolipoyllysine-residue acetyltransferase] S-acetyldihydrolipoyllysine => Acetyl-CoA + Enzyme N6-(dihydrolipoyl)lysine. Acetyl-CoA + Enzyme N6-(dihydrolipoyl)lysine <=> CoA + [Dihydrolipoyllysine-residue acetyltransferase] S-acetyldihydrolipoyllysine (R02569, EC 2.3.1.12). Catalysed by pyruvate dehydrogenase E2 component (dihydrolipoyllysine-residue acetyltransferase): HNV11_09275.
- Alternative to steps 1-3: Pyruvate => Acetyl-CoA. Pyruvate + CoA + NAD+ <=> Acetyl-CoA + CO2 + NADH + H+ (R00209, EC 1.2.1.104). Catalysed by pyruvate dehydrogenase E1 component subunit alpha: pdhA; pyruvate dehydrogenase E1 component subunit beta: HNV11_23570; dihydrolipoyl dehydrogenase: lpdA (HNV11_03360), lpdA (HNV11_21285); pyruvate dehydrogenase E2 component (dihydrolipoyllysine-residue acetyltransferase): HNV11_09275.
4) Enzyme N6-(dihydrolipoyl)lysine <=> Enzyme N6-(lipoyl)lysine. Enzyme N6-(dihydrolipoyl)lysine + NAD+ <=> Enzyme N6-(lipoyl)lysine + NADH + H+ (R07618, EC 1.8.1.4). Catalysed by dihydrolipoyl dehydrogenase: lpdA.

## Lipoic acid biosynthesis, plants and bacteria, octanoyl-ACP => dihydrolipoyl-E2/H (module M00881, complete in this genome)
1) Octanoyl-[acp] => [Lipoyl-carrier protein E2]-N6-octanoyl-L-lysine. Octanoyl-[acp] + Lipoyl-carrier protein E2 <=> [Lipoyl-carrier protein E2]-N6-octanoyl-L-lysine + Acyl-carrier protein (R12427, EC 2.3.1.181). Catalysed by lipoyl(octanoyl) transferase: lipB (HNV11_21345).
2) [Lipoyl-carrier protein E2]-N6-octanoyl-L-lysine => Enzyme N6-(dihydrolipoyl)lysine. [Lipoyl-carrier protein E2]-N6-octanoyl-L-lysine + [Fe-S] cluster scaffold protein carrying a [4Fe-4S]2+ cluster + 2 S-Adenosyl-L-methionine + 2 Reduced [2Fe-2S] ferredoxin + 8 H+ <=> Enzyme N6-(dihydrolipoyl)lysine + [Fe-S] cluster scaffold protein + 2 Hydrogen sulfide + 4 Fe2+ + 2 L-Methionine + 2 5'-Deoxyadenosine + 2 Oxidized [2Fe-2S] ferredoxin (R12423, EC 2.8.1.8). Catalysed by lipoyl synthase: lipA (HNV11_03400).
3) From the substrate of step 1: Octanoyl-[acp] => [Glycine cleavage system H]-N6-octanoyl-L-lysine. Octanoyl-[acp] + Glycine cleavage system H <=> [Glycine cleavage system H]-N6-octanoyl-L-lysine + Acyl-carrier protein (R12428, EC 2.3.1.181). Catalysed by lipoyl(octanoyl) transferase: lipB.
4) [Glycine cleavage system H]-N6-octanoyl-L-lysine => Dihydrolipoylprotein. [Glycine cleavage system H]-N6-octanoyl-L-lysine + [Fe-S] cluster scaffold protein carrying a [4Fe-4S]2+ cluster + 2 S-Adenosyl-L-methionine + 2 Reduced [2Fe-2S] ferredoxin + 8 H+ <=> Dihydrolipoylprotein + [Fe-S] cluster scaffold protein + 2 Hydrogen sulfide + 4 Fe2+ + 2 L-Methionine + 2 5'-Deoxyadenosine + 2 Oxidized [2Fe-2S] ferredoxin (R12424, EC 2.8.1.8). Catalysed by lipoyl synthase: lipA.

## Glycine cleavage system (module M00621, complete in this genome)
1) Glycine + Lipoylprotein <=> [Protein]-S8-aminomethyldihydrolipoyllysine + CO2 (R03425, EC 1.4.4.2). Catalysed by glycine cleavage system P protein (glycine dehydrogenase): gcvP (HNV11_21185).
2) [Protein]-S8-aminomethyldihydrolipoyllysine + Tetrahydrofolate <=> Dihydrolipoylprotein + 5,10-Methylenetetrahydrofolate + Ammonia (R04125, EC 2.1.2.10). Catalysed by glycine cleavage system T protein (aminomethyltransferase): gcvT (HNV11_03140).
3) Dihydrolipoylprotein <=> Lipoylprotein. Dihydrolipoylprotein + NAD+ <=> Lipoylprotein + NADH + H+ (R03815, EC 1.8.1.4). Catalysed by dihydrolipoyl dehydrogenase: lpdA.
4) From the substrate of step 2: Glycine + Tetrahydrofolate => Ammonia + 5,10-Methylenetetrahydrofolate. Glycine + Tetrahydrofolate + NAD+ <=> 5,10-Methylenetetrahydrofolate + Ammonia + CO2 + NADH + H+ (R01221, EC 1.4.1.27). Catalysed by glycine cleavage system P protein (glycine dehydrogenase): gcvP; dihydrolipoyl dehydrogenase: lpdA; glycine cleavage system T protein (aminomethyltransferase): gcvT; glycine cleavage system H protein: gcvH (HNV11_02930).

## Further reactions
- 2-Oxoglutarate + Thiamin diphosphate => 3-Carboxy-1-hydroxypropyl-ThPP. 2-Oxoglutarate + Thiamin diphosphate <=> 3-Carboxy-1-hydroxypropyl-ThPP + CO2 (R00621, EC 1.2.4.2). Catalysed by 2-oxoglutarate dehydrogenase E1 component: HNV11_03765.
- 3-Carboxy-1-hydroxypropyl-ThPP + Enzyme N6-(lipoyl)lysine <=> [Dihydrolipoyllysine-residue succinyltransferase] S-succinyldihydrolipoyllysine + Thiamin diphosphate (R03316, EC 1.2.4.2). Catalysed by 2-oxoglutarate dehydrogenase E1 component: HNV11_03765.
- [Dihydrolipoyllysine-residue succinyltransferase] S-glutaryldihydrolipoyllysine => Enzyme N6-(dihydrolipoyl)lysine + Glutaryl-CoA. Glutaryl-CoA + Enzyme N6-(dihydrolipoyl)lysine <=> CoA + [Dihydrolipoyllysine-residue succinyltransferase] S-glutaryldihydrolipoyllysine (R02571, EC 2.3.1.61). Catalysed by 2-oxoglutarate dehydrogenase E2 component (dihydrolipoamide succinyltransferase): odhB (HNV11_03770), HNV11_10120.
- [Dihydrolipoyllysine-residue succinyltransferase] S-succinyldihydrolipoyllysine => Succinyl-CoA + Enzyme N6-(dihydrolipoyl)lysine. Succinyl-CoA + Enzyme N6-(dihydrolipoyl)lysine <=> CoA + [Dihydrolipoyllysine-residue succinyltransferase] S-succinyldihydrolipoyllysine (R02570, EC 2.3.1.61). Catalysed by 2-oxoglutarate dehydrogenase E2 component (dihydrolipoamide succinyltransferase): odhB, HNV11_10120.

## Modules complete in this genome
- Glycine cleavage system (M00621)
- Pyruvate oxidation, pyruvate => acetyl-CoA (M00307)
- Lipoic acid biosynthesis, plants and bacteria, octanoyl-ACP => dihydrolipoyl-E2/H (M00881)
